Transport, Outer Membrane in Idiomarina baltica OS145
Subsystem of EMBL GEMs Idiomarina baltica OS145, a genome-scale metabolic model of Idiomarina baltica OS145. It holds 13 reactions and 10 genes.
The model file names no subsystems; reactions are grouped by the subsystem or pathway that their identifiers have in BiGG, VMH, KEGG or MetaCyc, so a group may be only a fragment of its pathway.

1. 3-methylbutanoic acid transport via diffusion (extracellular to periplasm) (3MBtex)
   3-Methylbutanoic acid [extracellular space] <-> 3-Methylbutanoic acid [periplasm]
   Genes: WP_040487887.1

2. Arsenate transporter (extracellular to periplasm) (ASO4tex)
   Arsenate [extracellular space] <-> Arsenate [periplasm]
   Genes: WP_040487887.1

3. Chloramphenicol transport via TolC system (CMtpp)
   Chloramphenicol [periplasm] + H+ [periplasm] -> H+ [cytosol] + Chloramphenicol [extracellular space]
   Genes: (WP_006954059.1 and WP_006955989.1 and WP_083773271.1) or (WP_006955989.1 and WP_006955990.1 and WP_083773271.1)

4. Doxorubicin transport via TolC system (DOXRBCNtpp)
   Doxorubicin [periplasm] + H+ [periplasm] -> H+ [cytosol] + Doxorubicin [extracellular space]
   Genes: (WP_006954059.1 and WP_006955989.1 and WP_083773271.1) or (WP_006955989.1 and WP_006955990.1 and WP_083773271.1)

5. Fusidic acid transport via TolC system (FUSAtpp)
   Fusidic acid [periplasm] + H+ [periplasm] -> H+ [cytosol] + Fusidic acid [extracellular space]
   Genes: (WP_006954059.1 and WP_006955989.1 and WP_083773271.1) or (WP_006955989.1 and WP_006955990.1 and WP_083773271.1)

6. Minocycline transport via TolC system (MINCYCtpp)
   H+ [periplasm] + Minocycline [periplasm] -> H+ [cytosol] + Minocycline [extracellular space]
   Genes: (WP_006954059.1 and WP_006955989.1 and WP_083773271.1) or (WP_006955989.1 and WP_006955990.1 and WP_083773271.1)

7. Salmochelin S4 Fe III transport via ton system extracellular (SALCHS4FEtonex)
   H+ [periplasm] + Salmochelin-S4-Fe-III [extracellular space] -> H+ [cytosol] + Salmochelin-S4-Fe-III [periplasm]
   Genes: (WP_006954086.1 and WP_006954942.1 and WP_006954943.1 and WP_006956495.1) or (WP_006954942.1 and WP_006954943.1 and WP_006956495.1 and WP_040488095.1)

8. Toluene  outer membrane porin transport (TOLtex)
   Toluene [extracellular space] <-> Toluene [periplasm]
   Genes: WP_040487887.1

9. Tetracycline transport via TolC system (TTRCYCtpp)
   H+ [periplasm] + Tetracycline [periplasm] -> H+ [cytosol] + Tetracycline [extracellular space]
   Genes: (WP_006954059.1 and WP_006955989.1 and WP_083773271.1) or (WP_006955989.1 and WP_006955990.1 and WP_083773271.1)

10. Novobiocin transport via diffusion (extracellular to periplasm) (NOVBCNtex)
   Novobiocin [extracellular space] <-> Novobiocin [periplasm]
   Genes: none (spontaneous)

11. Novobiocin transport via TolC system (NOVBCNtpp)
   H+ [periplasm] + Novobiocin [periplasm] -> H+ [cytosol] + Novobiocin [extracellular space]
   Genes: (WP_006954059.1 and WP_006955989.1 and WP_083773271.1) or (WP_006955989.1 and WP_006955990.1 and WP_083773271.1)

12. Rifampin transport via diffusion (extracellular to periplasm) (RFAMPtex)
   Rifampin [extracellular space] <-> Rifampin [periplasm]
   Genes: none (spontaneous)

13. Rifampin transport via TolC system (RFAMPtpp)
   H+ [periplasm] + Rifampin [periplasm] -> H+ [cytosol] + Rifampin [extracellular space]
   Genes: (WP_006954059.1 and WP_006955989.1 and WP_083773271.1) or (WP_006955989.1 and WP_006955990.1 and WP_083773271.1)